# RNA biosynthesis > RNA polymerase II-dependent transcription > transcription co-activation > MEDIATOR complex > middle module > component MED10

Organism: Punica granatum
Source: MapMan bin assignment (PLAZA 5.0)

Genes assigned to this bin (1):
- PGR031G2275

Identifier: 15.3.4.4.2.4
Parent bin: RNA biosynthesis > RNA polymerase II-dependent transcription > transcription co-activation > MEDIATOR complex > middle module
